Pathway: Nitrogen metabolism - Sphingosinicella sp. BN140058
KEGG pathway sphs00910
Organism: Sphingosinicella sp. BN140058 (Prokaryotes > Bacteria > Alphaproteobacteria > Sphingosinicella)
Genes are placed on KEGG's reference pathway by orthology. The organism may not use every step.
Class: Metabolism > Energy metabolism

The biological process of the nitrogen cycle is a complex interplay among different microorganisms catalyzing different reactions, where nitrogen is found in various oxidation states ranging from +5 in nitrate to -3 in ammonia. The core nitrogen cycle involves four reduction pathways and two oxidation pathways. Nitrogen fixation is the process of reducing atmospheric molecular nitrogen to ammonia, a biologically useful reduced form incorporated into amino acids and other vital compounds. The ability of fixing atmospheric nitrogen by the nitrogenase enzyme complex is present in restricted prokaryotes (diazotrophs). The other reduction pathways are assimilatory nitrate reduction and dissimilatory nitrate reduction both for conversion to ammonia, and denitrification. Denitrification is a respiration in which nitrate or nitrite is reduced as a terminal electron acceptor under low oxygen or anoxic conditions, producing gaseous nitrogen compounds (N2, NO and N2O) to the atmosphere. The two oxidation pathways are nitrification and anaerobic ammonium oxidation (anammox). Nitrification is the oxidation of ammonia (NH3) with oxygen into nitrite followed by the oxidation of nitrite into nitrate. The first step is performed by ammonia-oxidizing microorganisms (e.g., Nitrosomonas and Nitrosococcus) and the second step by nitrite-oxidizing microorganisms (e.g., Nitrobacter). Anammox is a biochemical process of oxidizing ammonium (NH4+) into dinitrogen gas (N2) using nitrite as an electron acceptor. It occurs in the anammoxosome, a membrane bound compartment inside the cytoplasm, of anammox bacteria (e.g., Planctomycetes).

Assimilatory nitrate reduction, nitrate => ammonia (module M00531, complete in this genome)
1. Nitrate <=> Nitrite. Nitrite + Acceptor + H2O <=> Nitrate + Reduced acceptor (R00798, EC 1.7.99.-). Catalysed by assimilatory nitrate reductase catalytic subunit: ETR14_14100.
2. Nitrite => Ammonia. Ammonia + 3 NAD+ + 2 H2O <=> Nitrite + 3 NADH + 3 H+ (R00787, EC 1.7.1.4). Catalysed by nitrite reductase [NAD(P)H] small subunit: nirD (ETR14_07785); nitrite reductase [NAD(P)H] large subunit: ETR14_07780, ETR14_14095. Alternatively: Ammonia + 3 NADP+ + 2 H2O <=> Nitrite + 3 NADPH + 3 H+ (R00789, EC 1.7.1.4). Catalysed by nitrite reductase [NAD(P)H] small subunit: nirD; nitrite reductase [NAD(P)H] large subunit: ETR14_07780, ETR14_14095.

Further reactions
  Ammonia => L-Glutamine. ATP + L-Glutamate + Ammonia <=> ADP + Orthophosphate + L-Glutamine (R00253, EC 6.3.1.2). Catalysed by glutamine synthetase: glnA (ETR14_08435).
  L-Glutamate <=> Ammonia. L-Glutamate + NAD+ + H2O <=> 2-Oxoglutarate + Ammonia + NADH + H+ (R00243, EC 1.4.1.2). Catalysed by glutamate dehydrogenase: ETR14_13550.
  L-Glutamate <=> Ammonia. L-Glutamate + NADP+ + H2O <=> 2-Oxoglutarate + Ammonia + NADPH + H+ (R00248, EC 1.4.1.13). Catalysed by glutamate synthase (NADPH) large chain: gltB (ETR14_10235); glutamate synthase (NADPH) small chain: ETR14_10230.
  L-Glutamine => L-Glutamate. 2 L-Glutamate + NADP+ <=> L-Glutamine + 2-Oxoglutarate + NADPH + H+ (R00114, EC 1.4.1.13). Catalysed by glutamate synthase (NADPH) large chain: gltB; glutamate synthase (NADPH) small chain: ETR14_10230.
  CO2 => HCO3-. HCO3- + H+ <=> CO2 + H2O (R10092, EC 4.2.1.1). Catalysed by carbonic anhydrase: ETR14_23765, ETR14_24235.
  2-Nitropropane => Nitrite. Ethylnitronate + Oxygen + Reduced FMN <=> Acetaldehyde + Nitrite + FMN + H2O (R00025, EC 1.13.12.16). Catalysed by nitronate monooxygenase: ETR14_22910, ETR14_25250.

Other genes on the map
  ETR14_14090: MFS transporter, NNP family, nitrate/nitrite transporter [K02575]

Compounds on the reference map, across all species
Oxygen; CO2; Ammonia; L-Glutamate; Formate; L-Glutamine; Nitrite; Carbamoyl phosphate; Hydroxylamine; Nitrate; HCO3-; Formamide; Nitric oxide; Nitrogen; Nitrile; Nitrous oxide; Cyanate; Carbamate; Hydrazine; Nitroalkane

Modules complete in this genome
  Assimilatory nitrate reduction, nitrate => ammonia (M00531)

Related pathways
  Arginine biosynthesis; Alanine, aspartate and glutamate metabolism; Cyanoamino acid metabolism; Glyoxylate and dicarboxylate metabolism; Methane metabolism; Other carbon fixation pathways
